# External stimuli response > multi-stress > regulatory stress-responsive protein (TSPO)

Organism: Glycine max
Source: MapMan bin assignment (MapMan store resource 533)

Genes assigned to this bin (4):
glyma.15g147800, glyma.19g210100, LOC100785785, LOC100790873

Identifier: 26.12.1
Parent bin: External stimuli response > multi-stress
